# Nucleotide metabolism > deoxynucleotides > salvage pathway > thymidylate kinase

Organism: Oryza sativa Kitaake
Source: MapMan bin assignment (PLAZA 5.0)

Genes assigned to this bin (1):
- OsKitaake07g246500

Identifier: 6.3.2.3
Parent bin: Nucleotide metabolism > deoxynucleotides > salvage pathway
